Protein homeostasis > ubiquitin-proteasome system > ubiquitin-fold protein conjugation > Cullin-based ubiquitylation complexes > SKP1-CUL1-FBX (SCF) E3 ubiquitin ligase complexes > F-BOX substrate adaptor activities > substrate adaptor (EDL)
Davidia involucrata, MapMan bin assignment (PLAZA 5.0)

Identifier: 19.2.2.8.1.4.2
Parent bin: Protein homeostasis > ubiquitin-proteasome system > ubiquitin-fold protein conjugation > Cullin-based ubiquitylation complexes > SKP1-CUL1-FBX (SCF) E3 ubiquitin ligase complexes > F-BOX substrate adaptor activities

Genes assigned to this bin (2):
- Dinv32960
- Dinv33199
